A KEGG organism pathway
Organism: Mycolicibacterium chitae (Prokaryotes > Bacteria > Actinomycetota > Mycolicibacterium)
Genes are placed on KEGG's reference pathway by orthology. The organism may not use every step.

Reactions:
* Propanoyl-CoA <=> Propenoyl-CoA. Propanoyl-CoA + Oxygen <=> Propenoyl-CoA + Hydrogen peroxide (R12356, EC 1.3.3.6). Catalysed by acyl-CoA oxidase: MCHIJ_31890.
* Propenoyl-CoA <=> 3-Hydroxypropionyl-CoA. 3-Hydroxypropionyl-CoA <=> Propenoyl-CoA + H2O (R03045, EC 4.2.1.17). Catalysed by enoyl-CoA hydratase: echA8 (MCHIJ_25060), MCHIJ_30330, MCHIJ_41140, echA17 (MCHIJ_46410); 3-hydroxyacyl-CoA dehydrogenase / enoyl-CoA hydratase / 3-hydroxybutyryl-CoA epimerase: MCHIJ_22220, MCHIJ_36510, MCHIJ_37010, MCHIJ_02140.
* 3-Oxopropanoate => Acetyl-CoA. 3-Oxopropanoate + CoA + NAD+ <=> Acetyl-CoA + CO2 + NADH + H+ (R00705, EC 1.2.1.18, 1.2.1.27). Catalysed by malonate-semialdehyde dehydrogenase (acetylating) / methylmalonate-semialdehyde dehydrogenase: mmsA_3 (MCHIJ_29700), mmsA_1 (MCHIJ_00710), mmsA_2 (MCHIJ_14000).
* 3-Oxopropanoate => Acetyl-CoA. 3-Oxopropanoate + CoA + NADP+ <=> Acetyl-CoA + CO2 + NADPH + H+ (R00706, EC 1.2.1.18). Catalysed by malonate-semialdehyde dehydrogenase (acetylating) / methylmalonate-semialdehyde dehydrogenase: mmsA_3, mmsA_1, mmsA_2.
* beta-Alanine <=> 3-Oxopropanoate. beta-Alanine + 2-Oxoglutarate <=> 3-Oxopropanoate + L-Glutamate (R00908, EC 2.6.1.19, 2.6.1.55). Catalysed by 4-aminobutyrate aminotransferase / (S)-3-amino-2-methylpropionate transaminase / 5-aminovalerate transaminase: gabT (MCHIJ_42910); taurine---2-oxoglutarate transaminase: MCHIJ_29690.
* beta-Alanine => Pantothenate. ATP + (R)-Pantoate + beta-Alanine <=> AMP + Diphosphate + Pantothenate (R02473, EC 6.3.2.1). Catalysed by pantoate--beta-alanine ligase: panC (MCHIJ_18880).
* L-Aspartate => beta-Alanine. L-Aspartate <=> beta-Alanine + CO2 (R00489, EC 4.1.1.11, 4.1.1.15). Catalysed by aspartate 1-decarboxylase: panD (MCHIJ_18890); glutamate decarboxylase: gadB (MCHIJ_52160).
* 3-Aminopropanal => beta-Alanine. 3-Aminopropanal + NAD+ + H2O <=> beta-Alanine + NADH + H+ (R00904, EC 1.2.1.3). Catalysed by aldehyde dehydrogenase (NAD+): MCHIJ_20770, MCHIJ_21110, MCHIJ_29100, MCHIJ_37270, MCHIJ_37890, MCHIJ_41190, MCHIJ_50760, MCHIJ_50770, MCHIJ_07060, MCHIJ_08290, MCHIJ_10580, MCHIJ_11470, MCHIJ_13890.
* 4-Aminobutyraldehyde => 4-Aminobutanoate. 4-Aminobutyraldehyde + NAD+ + H2O <=> 4-Aminobutanoate + NADH + H+ (R02549, EC 1.2.1.3). Catalysed by aldehyde dehydrogenase (NAD+): MCHIJ_20770, MCHIJ_21110, MCHIJ_29100, MCHIJ_37270, MCHIJ_37890, MCHIJ_41190, MCHIJ_50760, MCHIJ_50770, MCHIJ_07060, MCHIJ_08290, MCHIJ_10580, MCHIJ_11470, MCHIJ_13890.
* 1,3-Diaminopropane => 3-Aminopropanal. 1,3-Diaminopropane + Oxygen + H2O <=> 3-Aminopropanal + Ammonia + Hydrogen peroxide (R03139, EC 1.4.3.21). Catalysed by primary-amine oxidase: MCHIJ_39870.

This pathway is beta-Alanine metabolism - Mycolicibacterium chitae.
KEGG pathway mcht00410
Class: Metabolism > Metabolism of other amino acids
